Reactions with no subsystem in Eremothecium sinecaudum (part 1 of 15)
Subsystem of ecModel_batch (Yeast-Species-GEMs, ec_Eremothecium_sinecaudum_GEM), a genome-scale metabolic model of Eremothecium sinecaudum. It holds 2982 reactions and 502 genes.

1. 4-aminobenzoate synthase (r_0067), EC 4.1.3.38
   4-amino-4-deoxychorismate → 4-aminobenzoate + H+ + pyruvate  (cytoplasm)
   Genes: ABZ2 [A0A109UZ67_9SACH]

2. 4-aminobenzoate transport (r_1605)
   4-aminobenzoate [cytoplasm] → 4-aminobenzoate [extracellular]

3. 4-aminobenzoate transport (reversible) (r_1605_REV)
   4-aminobenzoate [extracellular] → 4-aminobenzoate [cytoplasm]

4. 4-aminobenzoate transport (r_1606)
   4-aminobenzoate [cytoplasm] → 4-aminobenzoate [mitochondrion]

5. 4-aminobenzoate transport (reversible) (r_1606_REV)
   4-aminobenzoate [mitochondrion] → 4-aminobenzoate [cytoplasm]

6. pyruvate transport (r_2034)
   H+ [cytoplasm] + pyruvate [cytoplasm] → H+ [mitochondrion] + pyruvate [mitochondrion]
   Genes: (MPC1 [A0A0X8HTU9_9SACH] and MPC3 [A0A0X8HRW0_9SACH]) or (MPC1 [A0A0X8HTU9_9SACH] and MPC2 [YHR162W])

7. D-lactate/pyruvate antiport (r_1138)
   (R)-lactate [cytoplasm] + pyruvate [mitochondrion] → (R)-lactate [mitochondrion] + pyruvate [cytoplasm]

8. D-lactate/pyruvate antiport (reversible) (r_1138_REV)
   (R)-lactate [mitochondrion] + pyruvate [cytoplasm] → (R)-lactate [cytoplasm] + pyruvate [mitochondrion]

9. D-lactate transport (r_1137)
   (R)-lactate [cytoplasm] + H+ [cytoplasm] → (R)-lactate [mitochondrion] + H+ [mitochondrion]

10. (R)-lactate hydro-lyase (r_4236), EC 4.2.1.130
   (R)-lactate + H+ → H2O + methylglyoxal  (cytoplasm)
   Genes: SNO4 [YMR322C] or HSP33 [YOR391C] or HSP32 [YPL280W]

11. (R)-lactate hydro-lyase (reversible) (r_4236_REV), EC 4.2.1.130
   H2O + methylglyoxal → (R)-lactate + H+  (cytoplasm)
   Genes: SNO4 [YMR322C] or HSP33 [YOR391C] or HSP32 [YPL280W]

12. pyruvate:pyruvate acetaldehydetransferase (decarboxylating); (S)-2-acetolactate pyruvate-lyase (carboxylating) (r_4579), EC 2.2.1.6
   H+ + 2 pyruvate → CO2 + (2S)-2-acetolactate  (cytoplasm)

13. (R)-2,3-dihydroxy-3-methylbutanoate:NADP+ oxidoreductase (isomerizing) (reversible) (r_4580_REV), EC 1.1.1.383, 1.1.1.86
   H+ + NADPH + (2S)-2-acetolactate → NADP(+) + (R)-2,3-dihydroxy-3-methylbutanoate  (cytoplasm)

14. NADP(+) transport (r_1963)
   NADP(+) [cytoplasm] → NADP(+) [endoplasmic reticulum]

15. NADP(+) transport (reversible) (r_1963_REV)
   NADP(+) [endoplasmic reticulum] → NADP(+) [cytoplasm]

16. NADP(+) transport, cytoplasm-ER membrane (r_3530)
   NADP(+) [cytoplasm] → NADP(+) [endoplasmic reticulum membrane]

17. NADP(+) transport, cytoplasm-ER membrane (reversible) (r_3530_REV)
   NADP(+) [endoplasmic reticulum membrane] → NADP(+) [cytoplasm]

18. NADP(+) transport, cytoplasm-lipid particle (r_3584)
   NADP(+) [cytoplasm] → NADP(+) [lipid particle]

19. NADP(+) transport, cytoplasm-lipid particle (reversible) (r_3584_REV)
   NADP(+) [lipid particle] → NADP(+) [cytoplasm]

20. Benzil reductase ((S)-benzoin forming) IRC24 (EC 1.1.1.320) (Increased recombination centers protein 24) (r_4198)
   NADP(+) + (S)-benzoin → H+ + NADPH + benzil  (cytoplasm)
   Genes: IRC24 [A0A0X8HT28_9SACH]

21. Benzil reductase ((S)-benzoin forming) IRC24 (EC 1.1.1.320) (Increased recombination centers protein 24) (reversible) (r_4198_REV)
   H+ + NADPH + benzil → NADP(+) + (S)-benzoin  (cytoplasm)
   Genes: IRC24 [A0A0X8HT28_9SACH]

22. 3-Oxopropanoate:NADP+ oxidoreductase (decarboxylating, CoA-acetylating) (r_4574), EC 1.2.1.-, 1.2.1.18
   CoA + NADP(+) + 3-oxopropanoate → acetyl-CoA + CO2 + NADPH  (cytoplasm)

23. alcohol acetyltransferase (2-methylbutanol) (r_0158), EC 2.3.1.84
   2-methylbutanol + acetyl-CoA → 2-methylbutyl acetate + CoA  (cytoplasm)
   Genes: ATF1 [YOR377W]

24. 2-methylbutyl transport (r_1098)
   2-methylbutyl acetate [cytoplasm] → 2-methylbutyl acetate [extracellular]

25. alcohol acetyltransferase (ethanol) (r_0159), EC 2.3.1.84
   acetyl-CoA + ethanol → CoA + ethyl acetate  (cytoplasm)
   Genes: ATF1 [YOR377W]

26. ethyl acetate-hydrolyzing esterase (r_0369), EC 3.1.-.-
   ethyl acetate + H2O → acetate + ethanol + H+  (cytoplasm)
   Genes: IAH1 [A0A109UZL3_9SACH]

27. acetate transport (r_1106)
   acetate [cytoplasm] → acetate [extracellular]
   Genes: ADY2 [YCR010C]

28. acetate transport (reversible) (r_1106_REV)
   acetate [extracellular] → acetate [cytoplasm]
   Genes: ADY2 [YCR010C]

29. acetate transport (r_1635)
   acetate [cytoplasm] → acetate [nucleus]

30. acetate transport (reversible) (r_1635_REV)
   acetate [nucleus] → acetate [cytoplasm]

31. Carboxylic ester hydrolases (r_4569), EC 3.1.1.-, 3.1.1.2
   acetate + H+ + Hydroquinone → H2O + 4-hydroxyphenyl acetate  (cytoplasm)

32. acetate transport (r_4602)
   acetate [cytoplasm] → acetate [endoplasmic reticulum]

33. acetate transport (reversible) (r_4602_REV)
   acetate [endoplasmic reticulum] → acetate [cytoplasm]

34. N-Acyl-Aliphatic-L-Amino Acid Amidohydrolase (reversible) (r_4397_REV), EC 3.5.1.14
   acetate + L-methionine → H2O + N(alpha)-acetyl-L-methionine  (cytoplasm)

35. N-Acyl-Aliphatic-L-Amino Acid Amidohydrolase (r_4397), EC 3.5.1.14
   H2O + N(alpha)-acetyl-L-methionine → acetate + L-methionine  (cytoplasm)

36. L-methionine:thioredoxin-disulfide S-oxidoreductase (r_4186), EC 1.8.4.11
   H2O + L-methionine + TRX1 disulphide → TRX1 + L-methionine (S)-S-oxide  (cytoplasm)
   Genes: MXR1 [A0A0X8HWG5_9SACH]

37. hydrogen peroxide reductase (thioredoxin) (r_0550), EC 1.11.1.15
   hydrogen peroxide + TRX1 → 2 H2O + TRX1 disulphide  (cytoplasm)
   Genes: (TSA2 [YDR453C] and TRX2 [A0A120K0T5_9SACH]) or (TSA2 [YDR453C] and TRX1 [YLR043C])

38. oxidized thioredoxin transport (r_1991)
   TRX1 disulphide [cytoplasm] → TRX1 disulphide [peroxisome]

39. oxidized thioredoxin transport (reversible) (r_1991_REV)
   TRX1 disulphide [peroxisome] → TRX1 disulphide [cytoplasm]

40. TRX1 disulphide transport (r_4612)
   TRX1 disulphide [cytoplasm] → TRX1 disulphide [nucleus]

41. TRX1 disulphide transport (reversible) (r_4612_REV)
   TRX1 disulphide [nucleus] → TRX1 disulphide [cytoplasm]

42. ribonucleoside-triphosphate reductase (ATP) (r_0970)
   ATP + TRX1 → dATP + H2O + TRX1 disulphide  (cytoplasm)
   Genes: TRX2 [A0A120K0T5_9SACH]

43. dATP deamination (r_1723)
   dATP + H+ + H2O → ammonium + dITP  (cytoplasm)

44. Inosine triphosphate pyrophosphatase (ITPase) (Inosine triphosphatase) (EC 3.6.1.9) (Hydroxylaminopurine sensitivity protein 1) (Non-canonical purine NTP pyrophosphatase) (Non-standard purine NTP pyrophosphatase) (Nucleoside-triphosphate diphosphatase) (Nucleoside-triphosphate pyrophosphatase) (NTPase) (No1) (r_4266No1)
   dATP + H2O + 6.1866e-07 prot_A0A109UZM9 → dAMP + diphosphate + H+  (cytoplasm)
   Genes: HAM1 [A0A109UZM9_9SACH]

45. 5'-nucleotidase (dAMP) (r_1614)
   dAMP + H2O → 2'-deoxyadenosine + phosphate  (cytoplasm)

46. DNA pseudoreaction (r_4050)
   0.0036 dAMP + 0.0024 dCMP + 0.0024 dGMP + 0.0036 dTMP → DNA  (cytoplasm)

47. biomass pseudoreaction (r_4041)
   79.1968 ATP + 79.1968 H2O + lipid + protein + carbohydrate + RNA + DNA + cofactor + ion → 79.1968 ADP + biomass + 79.1968 H+ + 79.1968 phosphate  (cytoplasm)

48. deoxyadenylate kinase (No1) (r_1729No1)
   ATP + dAMP + 1.1111e-05 prot_A0A0X8HV61 → ADP + dADP  (cytoplasm)
   Genes: FAP7 [A0A0X8HV61_9SACH]

49. dADP transport (r_1720)
   dADP [cytoplasm] → dADP [nucleus]

50. dADP transport (reversible) (r_1720_REV)
   dADP [nucleus] → dADP [cytoplasm]

51. dADP deamination (r_1725)
   dADP + H+ + H2O → ammonium + dIDP  (cytoplasm)

52. deoxyadenylate kinase (reversible) (No1) (r_1729_REVNo1)
   ADP + dADP + 3.5476e-07 prot_A0A0X8HV61 → ATP + dAMP  (cytoplasm)
   Genes: FAP7 [A0A0X8HV61_9SACH]

53. ribonucleoside-triphosphate reductase (CTP) (r_0971)
   CTP + TRX1 → dCTP + H2O + TRX1 disulphide  (cytoplasm)
   Genes: TRX2 [A0A120K0T5_9SACH]

54. ribonucleoside-triphosphate reductase (GTP) (r_0972)
   GTP + TRX1 → dGTP + H2O + TRX1 disulphide  (cytoplasm)
   Genes: TRX2 [A0A120K0T5_9SACH]

55. nucleoside-triphosphatase (dGTP) (r_1975)
   dGTP + H2O → dGDP + H+ + phosphate  (cytoplasm)

56. dGDP transport (r_1737)
   dGDP [cytoplasm] → dGDP [nucleus]

57. dGDP transport (reversible) (r_1737_REV)
   dGDP [nucleus] → dGDP [cytoplasm]

58. nucleoside-diphosphatase (dGDP) (r_1974)
   dGDP + H2O → dGMP + H+ + phosphate  (cytoplasm)

59. 5'-nucleotidase (dGMP) (r_1616)
   dGMP + H2O → 2'-deoxyguanosine + phosphate  (cytoplasm)

60. 2'-Deoxyguanosine 5'-triphosphate diphosphohydrolase (No1) (r_4267No1)
   dGTP + H2O + 6.1866e-07 prot_A0A109UZM9 → dGMP + diphosphate + H+  (cytoplasm)
   Genes: HAM1 [A0A109UZM9_9SACH]

61. ribonucleoside-triphosphate reductase (UTP) (r_0973)
   UTP + TRX1 → dUTP + H2O + TRX1 disulphide  (cytoplasm)
   Genes: TRX2 [A0A120K0T5_9SACH]

62. reduced thioredoxin transport (r_2037)
   TRX1 [cytoplasm] → TRX1 [peroxisome]

63. reduced thioredoxin transport (reversible) (r_2037_REV)
   TRX1 [peroxisome] → TRX1 [cytoplasm]

64. L-methionine:thioredoxin-disulfide S-oxidoreductase (reversible) (r_4186_REV), EC 1.8.4.11
   TRX1 + L-methionine (S)-S-oxide → H2O + L-methionine + TRX1 disulphide  (cytoplasm)
   Genes: MXR1 [A0A0X8HWG5_9SACH]

65. L-methionine transport, vacuoluar (r_4440)
   L-methionine [cytoplasm] → L-methionine [vacuole]

66. L-methionine transport, vacuoluar (reversible) (r_4440_REV)
   L-methionine [vacuole] → L-methionine [cytoplasm]

67. L-methionine transport (reversible) (r_1214_REV)
   H+ [cytoplasm] + L-methionine [cytoplasm] → H+ [extracellular] + L-methionine [extracellular]
   Genes: BAP2 [YBR068C] or AGP1 [YCL025C] or BAP3 [YDR046C] or AW171_hschr31352 [A0A120K1L6_9SACH] or MUP1 [A0A109UVS5_9SACH] or GAP1 [YKR039W]

68. L-methionine transport (r_1214)
   H+ [extracellular] + L-methionine [extracellular] → H+ [cytoplasm] + L-methionine [cytoplasm]
   Genes: BAP2 [YBR068C] or AGP1 [YCL025C] or BAP3 [YDR046C] or AW171_hschr31352 [A0A120K1L6_9SACH] or MUP1 [A0A109UVS5_9SACH] or GAP1 [YKR039W]

69. Methionine aminopeptidase 2 (MAP 2) (MetAP 2) (EC 3.4.11.18) (Peptidase M) (reversible) (arm) (arm_r_4156_REV)
   L-methionine + L-alanine → pmet_r_4156_REV  (vacuole)
   Genes: MAP2 [A0A0X8HS27_9SACH] or MAP1 [A0A120K159_9SACH]

70. Methionine aminopeptidase 2 (MAP 2) (MetAP 2) (EC 3.4.11.18) (Peptidase M) (reversible) (No1) (r_4156_REVNo1)
   1.177e-05 prot_A0A0X8HS27 [cytoplasm] + pmet_r_4156_REV [vacuole] → H2O [vacuole] + Met-Ala [vacuole]
   Genes: MAP2 [A0A0X8HS27_9SACH]

71. Met-Ala transport via proton symport (cytosol to vacuole) (reversible) (r_4449_REV)
   H+ [vacuole] + Met-Ala [vacuole] → H+ [cytoplasm] + Met-Ala [cytoplasm]

72. Met-Ala transport via proton symport (cytosol to vacuole) (r_4449)
   H+ [cytoplasm] + Met-Ala [cytoplasm] → H+ [vacuole] + Met-Ala [vacuole]

73. Methionine aminopeptidase 2 (MAP 2) (MetAP 2) (EC 3.4.11.18) (Peptidase M) (arm) (arm_r_4156)
   H2O + Met-Ala → pmet_r_4156  (vacuole)
   Genes: MAP2 [A0A0X8HS27_9SACH] or MAP1 [A0A120K159_9SACH]

74. Methionine aminopeptidase 2 (MAP 2) (MetAP 2) (EC 3.4.11.18) (Peptidase M) (No1) (r_4156No1)
   pmet_r_4156 [vacuole] + 1.177e-05 prot_A0A0X8HS27 [cytoplasm] → L-methionine [vacuole] + L-alanine [vacuole]
   Genes: MAP2 [A0A0X8HS27_9SACH]

75. Vacuolar aminopeptidase 1 (EC 3.4.11.22) (Aminopeptidase yscI) (Leucine aminopeptidase IV) (LAPIV) (Lysosomal aminopeptidase III) (Polypeptidase) (Vacuolar aminopeptidase I) (reversible) (r_4203_REV)
   L-alanine + L-glycine → H2O + Ala-Gly  (vacuole)
   Genes: APE1 [A0A109UWJ7_9SACH]

76. Vacuolar aminopeptidase 1 (EC 3.4.11.22) (Aminopeptidase yscI) (Leucine aminopeptidase IV) (LAPIV) (Lysosomal aminopeptidase III) (Polypeptidase) (Vacuolar aminopeptidase I) (r_4203)
   H2O + Ala-Gly → L-alanine + L-glycine  (vacuole)
   Genes: APE1 [A0A109UWJ7_9SACH]

77. Vacuolar aminopeptidase 1 (EC 3.4.11.22) (Aminopeptidase yscI) (Leucine aminopeptidase IV) (LAPIV) (Lysosomal aminopeptidase III) (Polypeptidase) (Vacuolar aminopeptidase I) (reversible) (r_4204_REV)
   L-leucine + L-alanine → H2O + Ala-Leu  (vacuole)
   Genes: APE1 [A0A109UWJ7_9SACH]

78. Vacuolar aminopeptidase 1 (EC 3.4.11.22) (Aminopeptidase yscI) (Leucine aminopeptidase IV) (LAPIV) (Lysosomal aminopeptidase III) (Polypeptidase) (Vacuolar aminopeptidase I) (r_4204)
   H2O + Ala-Leu → L-leucine + L-alanine  (vacuole)
   Genes: APE1 [A0A109UWJ7_9SACH]

79. L-alanine transport in via proton symport (reversible) (r_4482_REV)
   H+ [vacuole] + L-alanine [vacuole] → H+ [cytoplasm] + L-alanine [cytoplasm]

80. 8-amino-7-oxononanoate synthase (r_0094)
   L-alanine + pimeloyl-CoA → 8-amino-7-oxononanoate + CO2 + CoA + 4 H+  (cytoplasm)
   Genes: YAR069W-A or YHR214W-F

81. L-Alanine:2-oxoglutarate aminotransferase (r_4226), EC 2.6.1.2
   2-oxoglutarate + L-alanine → L-glutamate + pyruvate  (cytoplasm)
   Genes: ALT2 [YDR111C]

82. aspartate-glutamate transporter (r_1118)
   L-aspartate [mitochondrion] + L-glutamate [cytoplasm] → L-aspartate [cytoplasm] + L-glutamate [mitochondrion]
   Genes: AGC1 [A0A0X8HW90_9SACH]

83. aspartate-glutamate transporter (r_1659)
   L-aspartate [cytoplasm] + L-glutamate [peroxisome] → L-aspartate [peroxisome] + L-glutamate [cytoplasm]

84. aspartate-glutamate transporter (reversible) (r_1659_REV)
   L-aspartate [peroxisome] + L-glutamate [cytoplasm] → L-aspartate [cytoplasm] + L-glutamate [peroxisome]

85. L-aspartate transport (reversible) (r_1190_REV)
   H+ [cytoplasm] + L-aspartate [cytoplasm] → H+ [extracellular] + L-aspartate [extracellular]
   Genes: GAP1 [YKR039W] or DIP5 [A0A109UW57_9SACH]

86. L-aspartate transport (r_1190)
   H+ [extracellular] + L-aspartate [extracellular] → H+ [cytoplasm] + L-aspartate [cytoplasm]
   Genes: GAP1 [YKR039W] or DIP5 [A0A109UW57_9SACH]

87. L-glutamate transport (r_1194)
   L-glutamate [cytoplasm] → L-glutamate [mitochondrion]
   Genes: AGC1 [A0A0X8HW90_9SACH]

88. ornithine transacetylase (r_0818), EC 2.3.1.1, 2.3.1.35
   L-glutamate + N(2)-acetyl-L-ornithine → N-acetyl-L-glutamate + ornithine  (mitochondrion)
   Genes: A0A109UZC5_9SACH

89. N-acetyl-L-glutamate transport (reversible) (r_4476_REV)
   N-acetyl-L-glutamate [mitochondrion] → N-acetyl-L-glutamate [cytoplasm]

90. N-acetyl-L-glutamate transport (r_4476)
   N-acetyl-L-glutamate [cytoplasm] → N-acetyl-L-glutamate [mitochondrion]

91. N-acetyl-L-glutamate transport (reversible) (r_4475_REV)
   N-acetyl-L-glutamate [cytoplasm] → N-acetyl-L-glutamate [extracellular]

92. N-acetyl-L-glutamate transport (r_4475)
   N-acetyl-L-glutamate [extracellular] → N-acetyl-L-glutamate [cytoplasm]

93. ornithine transport (r_1237)
   H+ [cytoplasm] + ornithine [mitochondrion] → H+ [mitochondrion] + ornithine [cytoplasm]
   Genes: ORT1 [A0A0X8HTP5_9SACH]

94. orntithine transport (reversible) (r_1238_REV)
   H+ [cytoplasm] + ornithine [cytoplasm] → H+ [extracellular] + ornithine [extracellular]
   Genes: CAN1 [YEL063C] or GAP1 [YKR039W]

95. orntithine transport (r_1238)
   H+ [extracellular] + ornithine [extracellular] → H+ [cytoplasm] + ornithine [cytoplasm]
   Genes: CAN1 [YEL063C] or GAP1 [YKR039W]

96. acteylornithine transaminase (r_0118), EC 2.6.1.11
   2-acetamido-5-oxopentanoate + L-glutamate → 2-oxoglutarate + N(2)-acetyl-L-ornithine  (mitochondrion)

97. oxoglutarate/malate exchange (r_2132)
   (S)-malate [cytoplasm] + 2-oxoglutarate [mitochondrion] → (S)-malate [mitochondrion] + 2-oxoglutarate [cytoplasm]
   Genes: ODC2 [YOR222W] or AW171_hschr31636 [A0A120K1V3_9SACH]

98. citrate transport (r_1126)
   (S)-malate [mitochondrion] + citrate [cytoplasm] → (S)-malate [cytoplasm] + citrate [mitochondrion]
   Genes: CTP1 [A0A0X8HV31_9SACH]

99. citrate/malate antiport (r_1689)
   (S)-malate [cytoplasm] + citrate [peroxisome] → (S)-malate [peroxisome] + citrate [cytoplasm]

100. malate/oxaloacetate shuttle (r_1930)
   (S)-malate [peroxisome] + oxaloacetate [cytoplasm] → (S)-malate [cytoplasm] + oxaloacetate [peroxisome]

101. citrate transport (reversible) (r_1126_REV)
   (S)-malate [cytoplasm] + citrate [mitochondrion] → (S)-malate [mitochondrion] + citrate [cytoplasm]
   Genes: CTP1 [A0A0X8HV31_9SACH]

102. citrate transport (r_1127)
   citrate [cytoplasm] + phosphoenolpyruvate [mitochondrion] → citrate [mitochondrion] + phosphoenolpyruvate [cytoplasm]
   Genes: CTP1 [A0A0X8HV31_9SACH]

103. AKG transporter, mitochonrial (r_1112)
   2-oxoglutarate [cytoplasm] + citrate [mitochondrion] → 2-oxoglutarate [mitochondrion] + citrate [cytoplasm]
   Genes: YHM2 [A0A0X8HRR7_9SACH]

104. 2-oxoadipate and 2-oxoglutarate transport (reversible) (r_1099_REV)
   2-oxoadipic acid [cytoplasm] + 2-oxoglutarate [mitochondrion] → 2-oxoadipic acid [mitochondrion] + 2-oxoglutarate [cytoplasm]
   Genes: ODC2 [YOR222W] or AW171_hschr31636 [A0A120K1V3_9SACH]

105. 2-oxoadipate and 2-oxoglutarate transport (r_1099)
   2-oxoadipic acid [mitochondrion] + 2-oxoglutarate [cytoplasm] → 2-oxoadipic acid [cytoplasm] + 2-oxoglutarate [mitochondrion]
   Genes: ODC2 [YOR222W] or AW171_hschr31636 [A0A120K1V3_9SACH]

106. AKG transporter, mitochonrial (reversible) (r_1112_REV)
   2-oxoglutarate [mitochondrion] + citrate [cytoplasm] → 2-oxoglutarate [cytoplasm] + citrate [mitochondrion]
   Genes: YHM2 [A0A0X8HRR7_9SACH]

107. 2-oxoglutarate transport (r_1587)
   2-oxoglutarate [cytoplasm] → 2-oxoglutarate [nucleus]

108. 2-oxoglutarate transport (reversible) (r_1587_REV)
   2-oxoglutarate [nucleus] → 2-oxoglutarate [cytoplasm]

109. AKG transporter, peroxisome (r_1647)
   2-oxoglutarate [cytoplasm] → 2-oxoglutarate [peroxisome]

110. AKG transporter, peroxisome (reversible) (r_1647_REV)
   2-oxoglutarate [peroxisome] → 2-oxoglutarate [cytoplasm]

111. alpha-ketoglutarate/malate transporter (r_1652)
   (S)-malate [extracellular] + 2-oxoglutarate [cytoplasm] → (S)-malate [cytoplasm] + 2-oxoglutarate [extracellular]

112. alpha-ketoglutarate/malate transporter (reversible) (r_1652_REV)
   (S)-malate [cytoplasm] + 2-oxoglutarate [extracellular] → (S)-malate [extracellular] + 2-oxoglutarate [cytoplasm]

113. L-malate transport (r_1901)
   (S)-malate [extracellular] → (S)-malate [cytoplasm]

114. L-malate transport (reversible) (r_1901_REV)
   (S)-malate [cytoplasm] → (S)-malate [extracellular]

115. malate/oxaloacetate shuttle (reversible) (r_1930_REV)
   (S)-malate [cytoplasm] + oxaloacetate [peroxisome] → (S)-malate [peroxisome] + oxaloacetate [cytoplasm]

116. citrate/malate antiport (reversible) (r_1689_REV)
   (S)-malate [peroxisome] + citrate [cytoplasm] → (S)-malate [cytoplasm] + citrate [peroxisome]

117. citrate/isocitrate antiport (reversible) (r_1688_REV)
   citrate [peroxisome] + isocitrate [cytoplasm] → citrate [cytoplasm] + isocitrate [peroxisome]

118. citrate transport (r_1128)
   citrate [cytoplasm] + isocitrate [mitochondrion] → citrate [mitochondrion] + isocitrate [cytoplasm]
   Genes: CTP1 [A0A0X8HV31_9SACH]

119. citrate transport (reversible) (r_1127_REV)
   citrate [mitochondrion] + phosphoenolpyruvate [cytoplasm] → citrate [cytoplasm] + phosphoenolpyruvate [mitochondrion]
   Genes: CTP1 [A0A0X8HV31_9SACH]

120. citrate/isocitrate antiport (r_1688)
   citrate [cytoplasm] + isocitrate [peroxisome] → citrate [peroxisome] + isocitrate [cytoplasm]

121. citrate transport (reversible) (r_1128_REV)
   citrate [mitochondrion] + isocitrate [cytoplasm] → citrate [cytoplasm] + isocitrate [mitochondrion]
   Genes: CTP1 [A0A0X8HV31_9SACH]

122. citrate transport (reversible) (r_1686_REV)
   citrate [cytoplasm] → citrate [extracellular]

123. citrate transport (r_1686)
   citrate [extracellular] → citrate [cytoplasm]

124. citrate hydroxymutase (reversible) (No1) (r_4262_REVNo1)
   isocitrate [mitochondrion] + 0.00025253 prot_A0A109UYG4 [cytoplasm] → citrate [mitochondrion]
   Genes: ACO2 [A0A109UYG4_9SACH]

125. citrate hydroxymutase (No1) (r_4262No1)
   citrate [mitochondrion] + 5.2411e-05 prot_A0A109UYG4 [cytoplasm] → isocitrate [mitochondrion]
   Genes: ACO2 [A0A109UYG4_9SACH]

126. oxaloacetate transport (r_1239)
   H+ [cytoplasm] + oxaloacetate [cytoplasm] → H+ [mitochondrion] + oxaloacetate [mitochondrion]
   Genes: OAC1 [A0A125RDY0_9SACH]

127. oxaloacetate transport (r_1988)
   oxaloacetate [cytoplasm] → oxaloacetate [extracellular]

128. oxaloacetate transport (reversible) (r_1988_REV)
   oxaloacetate [extracellular] → oxaloacetate [cytoplasm]

129. oxaloacetate carboxy-lyase (pyruvate-forming) (r_4185), EC 4.1.3.17, 4.1.1.3
   H+ + oxaloacetate → CO2 + pyruvate  (cytoplasm)
   Genes: AW171_hschr42669 [A0A0X8HSQ1_9SACH]

130. 4-hydroxy-4-methyl-2-oxoglutarate pyruvate-lyase (pyruvate-forming) (reversible) (r_4184_REV), EC 4.1.3.17, 4.1.1.3
   2 pyruvate → 4-hydroxy-4-methyl-2-oxoglutarate  (cytoplasm)
   Genes: AW171_hschr42669 [A0A0X8HSQ1_9SACH]

131. 4-hydroxy-4-methyl-2-oxoglutarate pyruvate-lyase (pyruvate-forming) (r_4184), EC 4.1.3.17, 4.1.1.3
   4-hydroxy-4-methyl-2-oxoglutarate → 2 pyruvate  (cytoplasm)
   Genes: AW171_hschr42669 [A0A0X8HSQ1_9SACH]

132. L-Alanine:2-oxoglutarate aminotransferase (reversible) (r_4226_REV), EC 2.6.1.2
   L-glutamate + pyruvate → 2-oxoglutarate + L-alanine  (cytoplasm)
   Genes: ALT2 [YDR111C]

133. beta-alanine:2-oxoglutarate aminotransferase (r_4572), EC 2.6.1.19, 2.6.1.55
   2-oxoglutarate + beta-alanine → L-glutamate + 3-oxopropanoate  (cytoplasm)

134. L-glutamate transport (r_1890)
   L-glutamate [cytoplasm] → L-glutamate [nucleus]

135. L-glutamate transport (reversible) (r_1890_REV)
   L-glutamate [nucleus] → L-glutamate [cytoplasm]

136. 2-aminobutanoate:2-oxoglutarate aminotransferase (r_4355), EC 2.6.1.42
   2-oxobutanoate + L-glutamate → 2-oxoglutarate + 2-aminobutanoate  (cytoplasm)

137. N6,N6,N6-Trimethyl-L-lysine,2-oxoglutarate:oxygen oxidoreductase (3-hydroxylating) (r_4630), EC 1.14.11.8
   2-oxoglutarate + oxygen + N(6),N(6),N(6)-trimethyl-L-lysine → CO2 + succinate + 3-hydroxy-N(6),N(6),N(6)-trimethyl-L-lysine  (cytoplasm)
   Genes: AW171_hschr31887 [A0A0X8HRD3_9SACH]

138. succinate-fumarate transport (r_1265)
   fumarate [mitochondrion] + succinate [cytoplasm] → fumarate [cytoplasm] + succinate [mitochondrion]
   Genes: SFC1 [A0A0X8HR31_9SACH]

139. soluble fumarate reductase (r_0455), EC 1.3.1.6
   FADH2 + fumarate → FAD + succinate  (cytoplasm)
   Genes: FRD1 [YEL047C]

140. soluble fumarate reductase (reversible) (r_0455_REV), EC 1.3.1.6
   FAD + succinate → FADH2 + fumarate  (cytoplasm)
   Genes: FRD1 [YEL047C]

141. fumarate reductase (FMN) (r_1000), EC 1.3.1.6
   FMNH2 + fumarate → FMN + succinate  (cytoplasm)
   Genes: FRD1 [YEL047C]

142. riboflavin-5-phosphate phosphohydrolase (r_4216), EC 3.1.3.2
   FMN + H2O → phosphate + riboflavin  (cytoplasm)
   Genes: DIA3 [YDL024C]

143. riboflavin transport (r_2039)
   riboflavin [cytoplasm] → riboflavin [mitochondrion]

144. cofactor pseudoreaction (r_4598)
   0.00019 CoA + 0.00099 riboflavin → cofactor  (cytoplasm)

145. riboflavin-5-phosphate phosphohydrolase (reversible) (r_4216_REV), EC 3.1.3.2
   phosphate + riboflavin → FMN + H2O  (cytoplasm)
   Genes: DIA3 [YDL024C]

146. fumarate reductase (FMN) (reversible) (r_1000_REV), EC 1.3.1.6
   FMN + succinate → FMNH2 + fumarate  (cytoplasm)
   Genes: FRD1 [YEL047C]

147. FMNH2-dependent alkanesulfonate monooxygenase (r_4432), EC 1.14.14.5
   FMNH2 + oxygen + 2-hydroxyethane-1-sulfonate → FMN + glycolaldehyde + H+ + H2O + sulphite  (cytoplasm)

148. glycoaldehyde transport (r_1812)
   glycolaldehyde [cytoplasm] → glycolaldehyde [mitochondrion]

149. glycoaldehyde transport (reversible) (r_1812_REV)
   glycolaldehyde [mitochondrion] → glycolaldehyde [cytoplasm]

150. glycoaldehyde transport (reversible) (r_1813_REV)
   glycolaldehyde [cytoplasm] → glycolaldehyde [extracellular]

151. glycoaldehyde transport (r_1813)
   glycolaldehyde [extracellular] → glycolaldehyde [cytoplasm]

152. sulphite transport (r_4626)
   sulphite [cytoplasm] → sulphite [mitochondrion]

153. thiosulfate:cyanide sulfurtranserase (reversible) (r_4326_REV), EC 2.8.1.1, 2.8.1.-
   H+ + sulphite + thiocyanate → hydrogen cyanide + thiosulfate  (mitochondrion)
   Genes: RDL1 [YOR285W] or AW171_hschr260 [A0A120K0P4_9SACH]

154. thiosulfate:cyanide sulfurtranserase (r_4326), EC 2.8.1.1, 2.8.1.-
   hydrogen cyanide + thiosulfate → H+ + sulphite + thiocyanate  (mitochondrion)
   Genes: RDL1 [YOR285W] or AW171_hschr260 [A0A120K0P4_9SACH]

155. sulphite transport (reversible) (r_4626_REV)
   sulphite [mitochondrion] → sulphite [cytoplasm]

156. thiosulfate transport (reversible) (r_4625_REV)
   thiosulfate [mitochondrion] → thiosulfate [cytoplasm]

157. thiosulfate transport (r_4625)
   thiosulfate [cytoplasm] → thiosulfate [mitochondrion]

158. thiosulfate:ferricytochrome-c oxidoreductase (reversible) (r_4382_REV), EC 1.8.2.2
   2 ferrocytochrome c [mitochondrion] + 2 thiosulfate [cytoplasm] → 2 ferricytochrome c [mitochondrion] + tetrathionate [cytoplasm]

159. thiosulfate:ferricytochrome-c oxidoreductase (r_4382), EC 1.8.2.2
   2 ferricytochrome c [mitochondrion] + tetrathionate [cytoplasm] → 2 ferrocytochrome c [mitochondrion] + 2 thiosulfate [cytoplasm]

160. ferrocytochrome-c:oxygen oxidoreductase (r_0438), EC 1.9.3.1
   ferrocytochrome c [mitochondrion] + 1.266 H+ [mitochondrion] + 0.25 oxygen [mitochondrion] → ferricytochrome c [mitochondrion] + 0.633 H+ [cytoplasm] + 0.5 H2O [mitochondrion]

161. ubiquinol:ferricytochrome c reductase (r_0439), EC 1.10.2.2
   2 ferricytochrome c [mitochondrion] + 1.266 H+ [mitochondrion] + ubiquinol-6 [mitochondrion] → 2 ferrocytochrome c [mitochondrion] + 2.532 H+ [cytoplasm] + ubiquinone-6 [mitochondrion]

162. thiosulfate transport (reversible) (r_4462_REV)
   thiosulfate [cytoplasm] → thiosulfate [extracellular]

163. thiosulfate transport (r_4462)
   thiosulfate [extracellular] → thiosulfate [cytoplasm]

164. etrathionate transport via diffusion (reversible) (r_4383_REV)
   tetrathionate [cytoplasm] → tetrathionate [extracellular]

165. etrathionate transport via diffusion (r_4383)
   tetrathionate [extracellular] → tetrathionate [cytoplasm]

166. formate transport (reversible) (r_1796_REV)
   fumarate [cytoplasm] → fumarate [extracellular]

167. formate transport (r_1796)
   fumarate [extracellular] → fumarate [cytoplasm]

168. succinate transport (reversible) (r_2057_REV)
   succinate [cytoplasm] → succinate [extracellular]

169. succinate transport (r_2057)
   succinate [extracellular] → succinate [cytoplasm]

170. O-Succinyl-L-homoserine succinate-lyase (deaminating; 2-oxobutanoate-forming) (reversible) (r_4274_REV), EC 2.5.1.48
   2-oxobutanoate + ammonium + H+ + succinate → H2O + O-succinyl-L-homoserine  (cytoplasm)
   Genes: YLL058W or YML082W [A0A0X8HVD8_9SACH]

171. O-Succinyl-L-homoserine succinate-lyase (deaminating; 2-oxobutanoate-forming) (r_4274), EC 2.5.1.48
   H2O + O-succinyl-L-homoserine → 2-oxobutanoate + ammonium + H+ + succinate  (cytoplasm)
   Genes: YLL058W or YML082W [A0A0X8HVD8_9SACH]

172. 2-oxobutanoate transporter (r_1585)
   2-oxobutanoate [cytoplasm] → 2-oxobutanoate [mitochondrion]

173. 2-oxobutanoate transporter (reversible) (r_1585_REV)
   2-oxobutanoate [mitochondrion] → 2-oxobutanoate [cytoplasm]

174. O4-succinyl-L-homoserine:hydrogen sulfide S-(3-amino-3-carboxypropyl)transferase; O-succinyl-L-homoserine succinate-lyase (adding hydrogen sulfide) (reversible) (r_4484_REV), EC 2.5.1.-, 2.5.1.48
   L-homocysteine + succinate → hydrogen sulfide + O-succinyl-L-homoserine  (cytoplasm)
   Genes: STR2 [YJR130C] or YLL058W or YML082W [A0A0X8HVD8_9SACH]

175. Hydrogen sulfide oxidation (r_4481)
   hydrogen sulfide + 2 oxygen → H+ + sulphate  (cytoplasm)

176. ion pseudoreaction (r_4599)
   3.04e-05 iron(2+) + 0.00363 potassium + 0.00397 sodium + 0.02 sulphate + 0.00129 chloride + 0.00273 Mn(2+) + 0.000748 Zn(2+) + 0.00124254 Mg(2+) → ion  (cytoplasm)

177. O4-succinyl-L-homoserine:hydrogen sulfide S-(3-amino-3-carboxypropyl)transferase; O-succinyl-L-homoserine succinate-lyase (adding hydrogen sulfide) (r_4484), EC 2.5.1.-, 2.5.1.48
   hydrogen sulfide + O-succinyl-L-homoserine → L-homocysteine + succinate  (cytoplasm)
   Genes: STR2 [YJR130C] or YLL058W or YML082W [A0A0X8HVD8_9SACH]

178. hydrogen sulfide transport (r_4622)
   hydrogen sulfide [cytoplasm] → hydrogen sulfide [mitochondrion]

179. O3-acetyl-L-serine:hydrogen-sulfide 2-amino-2-carboxyethyltransferase; O3-acetyl-L-serine acetate-lyase (adding hydrogen sulfide) (r_4249), EC 2.5.1.47
   O-acetyl-L-serine + hydrogen sulfide → acetate + L-cysteine  (mitochondrion)
   Genes: MCY1 [A0A0X8HVT9_9SACH]

180. O3-acetyl-L-serine:hydrogen-sulfide 2-amino-2-carboxyethyltransferase; O3-acetyl-L-serine acetate-lyase (adding hydrogen sulfide) (reversible) (r_4249_REV), EC 2.5.1.47
   acetate + L-cysteine → O-acetyl-L-serine + hydrogen sulfide  (mitochondrion)
   Genes: MCY1 [A0A0X8HVT9_9SACH]

181. O-acetyl-L-serine transport (reversible) (r_4621_REV)
   O-acetyl-L-serine [mitochondrion] → O-acetyl-L-serine [cytoplasm]

182. O-acetyl-L-serine transport (r_4621)
   O-acetyl-L-serine [cytoplasm] → O-acetyl-L-serine [mitochondrion]

183. hydrogen sulfide transport (reversible) (r_4622_REV)
   hydrogen sulfide [mitochondrion] → hydrogen sulfide [cytoplasm]

184. L-cysteine:sulfur-acceptor sulfurtransferase (r_4173), EC 2.8.1.7
   (sulfur carrier)-H + L-cysteine → L-alanine + (sulfur carrier)-SH  (mitochondrion)
   Genes: NFS1 [A0A120K204_9SACH]

185. L-alanine transport (r_1874)
   L-alanine [mitochondrion] → L-alanine [cytoplasm]

186. L-alanine transport in via proton symport (r_4482)
   H+ [cytoplasm] + L-alanine [cytoplasm] → H+ [vacuole] + L-alanine [vacuole]

187. L-alanine transport (reversible) (r_1183_REV)
   H+ [cytoplasm] + L-alanine [cytoplasm] → H+ [extracellular] + L-alanine [extracellular]
   Genes: BAP2 [YBR068C] or AGP1 [YCL025C] or BAP3 [YDR046C] or GAP1 [YKR039W] or TAT2 [YOL020W] or PUT4 [A0A120K213_9SACH] or DIP5 [A0A109UW57_9SACH]

188. L-alanine transport (r_1183)
   H+ [extracellular] + L-alanine [extracellular] → H+ [cytoplasm] + L-alanine [cytoplasm]
   Genes: BAP2 [YBR068C] or AGP1 [YCL025C] or BAP3 [YDR046C] or GAP1 [YKR039W] or TAT2 [YOL020W] or PUT4 [A0A120K213_9SACH] or DIP5 [A0A109UW57_9SACH]

189. L-cysteine:sulfur-acceptor sulfurtransferase (reversible) (r_4173_REV), EC 2.8.1.7
   L-alanine + (sulfur carrier)-SH → (sulfur carrier)-H + L-cysteine  (mitochondrion)
   Genes: NFS1 [A0A120K204_9SACH]

190. fumarate reductase (reversible) (r_0454_REV), EC 1.3.1.6
   FAD + succinate → FADH2 + fumarate  (mitochondrion)
   Genes: FRD1 [YEL047C]

191. fumarate reductase (r_0454), EC 1.3.1.6
   FADH2 + fumarate → FAD + succinate  (mitochondrion)
   Genes: FRD1 [YEL047C]

192. 2-oxoglutarate transport (reversible) (r_1588_REV)
   2-oxoglutarate [cytoplasm] → 2-oxoglutarate [extracellular]

193. 2-oxoglutarate transport (r_1588)
   2-oxoglutarate [extracellular] → 2-oxoglutarate [cytoplasm]

194. Monoamide of a dicarboxylic acid amidohydrolase (reversible) (r_4336_REV), EC 3.5.1.3
   2-oxoglutarate + ammonium → H2O + 2-Oxoglutaramate  (cytoplasm)
   Genes: NIT3 [YLR351C]

195. Monoamide of a dicarboxylic acid amidohydrolase (r_4336), EC 3.5.1.3
   H2O + 2-Oxoglutaramate → 2-oxoglutarate + ammonium  (cytoplasm)
   Genes: NIT3 [YLR351C]

196. 2-aminobutanoate:2-oxoglutarate aminotransferase (reversible) (r_4355_REV), EC 2.6.1.42
   2-oxoglutarate + 2-aminobutanoate → 2-oxobutanoate + L-glutamate  (cytoplasm)

197. L-glutamate transport (reversible) (r_1196_REV)
   H+ [cytoplasm] + L-glutamate [cytoplasm] → H+ [extracellular] + L-glutamate [extracellular]
   Genes: AGP1 [YCL025C] or GAP1 [YKR039W] or DIP5 [A0A109UW57_9SACH]

198. L-glutamate transport (r_1196)
   H+ [extracellular] + L-glutamate [extracellular] → H+ [cytoplasm] + L-glutamate [cytoplasm]
   Genes: AGP1 [YCL025C] or GAP1 [YKR039W] or DIP5 [A0A109UW57_9SACH]

199. D-ribose 5-phosphate,D-glyceraldehyde 3-phosphate pyridoxal 5-phosphate-lyase (glutamine-hydrolyzing) (reversible) (r_4211_REV), EC 4.3.3.6, 3.5.1.2
   H+ + 3 H2O + L-glutamate + phosphate + pyridoxal 5'-phosphate → glyceraldehyde 3-phosphate + L-glutamine + aldehydo-D-ribose 5-phosphate  (cytoplasm)
   Genes: SNO3 [YFL060C] or SNO2 [YNL334C]

200. D-ribose 5-phosphate,D-glyceraldehyde 3-phosphate pyridoxal 5-phosphate-lyase (glutamine-hydrolyzing) (r_4211), EC 4.3.3.6, 3.5.1.2
   glyceraldehyde 3-phosphate + L-glutamine + aldehydo-D-ribose 5-phosphate → H+ + 3 H2O + L-glutamate + phosphate + pyridoxal 5'-phosphate  (cytoplasm)
   Genes: SNO3 [YFL060C] or SNO2 [YNL334C]

201. D-ribulose 5-phosphate,D-glyceraldehyde 3-phosphate pyridoxal 5-phosphate-lyase (reversible) (r_4212_REV), EC 4.3.3.6, 3.5.1.2
   H+ + 3 H2O + L-glutamate + phosphate + pyridoxal 5'-phosphate → D-ribulose 5-phosphate + glyceraldehyde 3-phosphate + L-glutamine  (cytoplasm)
   Genes: SNZ3 [YFL059W] or AW171_hschr42474 [A0A0X8HSC7_9SACH]

202. D-ribulose 5-phosphate,D-glyceraldehyde 3-phosphate pyridoxal 5-phosphate-lyase (r_4212), EC 4.3.3.6, 3.5.1.2
   D-ribulose 5-phosphate + glyceraldehyde 3-phosphate + L-glutamine → H+ + 3 H2O + L-glutamate + phosphate + pyridoxal 5'-phosphate  (cytoplasm)
   Genes: SNZ3 [YFL059W] or AW171_hschr42474 [A0A0X8HSC7_9SACH]

203. beta-alanine:2-oxoglutarate aminotransferase (reversible) (r_4572_REV), EC 2.6.1.19, 2.6.1.55
   L-glutamate + 3-oxopropanoate → 2-oxoglutarate + beta-alanine  (cytoplasm)

204. phosphoglycerate dehydrogenase (reversible) (r_4570_REV), EC 1.1.1.95
   2-oxoglutarate + H+ + NADH → NAD + 2-hydroxyglutarate  (cytoplasm)

205. phosphoglycerate dehydrogenase (r_4570), EC 1.1.1.95
   NAD + 2-hydroxyglutarate → 2-oxoglutarate + H+ + NADH  (cytoplasm)

206. seed:rxn00681 (r_4571)
   2-hydroxyglutarate → glyoxylate + 3 H+ + propionyl-CoA  (cytoplasm)

207. glyoxylate transport (r_1816)
   glyoxylate [cytoplasm] → glyoxylate [extracellular]
   Genes: AQR1 [YNL065W]

208. glyoxylate transport (reversible) (r_1816_REV)
   glyoxylate [extracellular] → glyoxylate [cytoplasm]
   Genes: AQR1 [YNL065W]

209. glyoxylate transport (r_1817)
   glyoxylate [cytoplasm] → glyoxylate [peroxisome]

210. glyoxylate transport (reversible) (r_1817_REV)
   glyoxylate [peroxisome] → glyoxylate [cytoplasm]

211. malate/beta-methylmalate synthase (r_4582), EC 2.3.3.-
   glyoxylate + H2O + propionyl-CoA → CoA + H+ + (2R,3S)-3-methylmalate  (cytoplasm)

212. (2R,3S)-3-methylmalate:NAD+ oxidoreductase (r_4581), EC 1.1.1.-, 1.1.1.85
   NAD + (2R,3S)-3-methylmalate → 2-oxobutanoate + CO2 + NADH  (cytoplasm)

213. 3-oxalomalate glyoxylate-lyase (oxaloacetate-forming) (reversible) (r_4410_REV), EC 4.1.3.13
   glyoxylate + oxaloacetate → 3-oxalomalate(3-)  (cytoplasm)

214. 3-oxalomalate glyoxylate-lyase (oxaloacetate-forming) (r_4410), EC 4.1.3.13
   3-oxalomalate(3-) → glyoxylate + oxaloacetate  (cytoplasm)

215. seed:rxn00681 (reversible) (r_4571_REV)
   glyoxylate + 3 H+ + propionyl-CoA → 2-hydroxyglutarate  (cytoplasm)

216. 3-Oxalomalate transport via proton symport (reversible) (r_4422_REV)
   H+ [cytoplasm] + 3-oxalomalate(3-) [cytoplasm] → H+ [extracellular] + 3-oxalomalate(3-) [extracellular]

217. 3-Oxalomalate transport via proton symport (r_4422)
   H+ [extracellular] + 3-oxalomalate(3-) [extracellular] → H+ [cytoplasm] + 3-oxalomalate(3-) [cytoplasm]

218. propionyl-CoA transport (r_4608)
   ATP [cytoplasm] + H2O [cytoplasm] + propionyl-CoA [cytoplasm] → ADP [mitochondrion] + H+ [mitochondrion] + phosphate [mitochondrion] + propionyl-CoA [mitochondrion]

219. 2-keto-4-methylthiobutyrate transamination (arm) (arm_r_0026)
   4-methylthio-2-oxobutanoate + L-glutamate → pmet_r_0026  (cytoplasm)
   Genes: BAT1 [A0A0X8HUY9_9SACH] or BAT2 [YJR148W] or ARO8 [A0A0X8HUV6_9SACH]

220. 2-keto-4-methylthiobutyrate transamination (No1) (r_0026No1)
   pmet_r_0026 + 2.584e-07 prot_A0A0X8HUY9 → 2-oxoglutarate + L-methionine  (cytoplasm)
   Genes: BAT1 [A0A0X8HUY9_9SACH]

221. 2-keto-4-methylthiobutyrate transamination (No2) (r_0026No2)
   pmet_r_0026 + 2.584e-07 prot_A0A0X8HUV6 → 2-oxoglutarate + L-methionine  (cytoplasm)
   Genes: ARO8 [A0A0X8HUV6_9SACH]

222. 2-deoxy-D-ribose-5-phosphate acetaldehyde-lyase (D-glyceraldehyde-3-phosphate-forming) (reversible) (r_4799_REV), EC 4.1.2.4
   acetaldehyde + glyceraldehyde 3-phosphate → 2-deoxy-D-ribose 5-phosphate  (cytoplasm)

223. 2-deoxy-D-ribose-5-phosphate acetaldehyde-lyase (D-glyceraldehyde-3-phosphate-forming) (r_4799), EC 4.1.2.4
   2-deoxy-D-ribose 5-phosphate → acetaldehyde + glyceraldehyde 3-phosphate  (cytoplasm)

224. acetaldehyde transport (reversible) (r_1632_REV)
   acetaldehyde [cytoplasm] → acetaldehyde [mitochondrion]

225. acetaldehyde transport (r_1632)
   acetaldehyde [mitochondrion] → acetaldehyde [cytoplasm]

226. acetaldehyde transport (reversible) (r_1633_REV)
   acetaldehyde [cytoplasm] → acetaldehyde [extracellular]

227. acetaldehyde transport (r_1633)
   acetaldehyde [extracellular] → acetaldehyde [cytoplasm]

228. glutaminase (r_0475)
   H2O + L-glutamine → ammonium + L-glutamate  (cytoplasm)
   Genes: SNO3 [YFL060C] or SNO2 [YNL334C]

229. L-glutamine transport (r_1197)
   H+ [vacuole] + L-glutamine [cytoplasm] → H+ [cytoplasm] + L-glutamine [vacuole]
   Genes: AVT1 [A0A109V0C4_9SACH]

230. L-glutamine transport (r_1892)
   L-glutamine [cytoplasm] → L-glutamine [nucleus]

231. L-glutamine transport (reversible) (r_1892_REV)
   L-glutamine [nucleus] → L-glutamine [cytoplasm]

232. L-glutamine transport (r_4615)
   L-glutamine [cytoplasm] → L-glutamine [mitochondrion]

233. L-glutamine transport (reversible) (r_4615_REV)
   L-glutamine [mitochondrion] → L-glutamine [cytoplasm]

234. carbamoyl-phosphate synthase (glutamine-hydrolysing) (r_0250), EC 2.1.3.2, 6.3.5.5
   2 ATP + bicarbonate + H2O + L-glutamine → 2 ADP + carbamoyl phosphate + 2 H+ + L-glutamate + phosphate  (cytoplasm)
   Genes: A0A120K188_9SACH